# MAPK signaling pathway - fly - Chiloscyllium punctatum (brownbanded bambooshark)
KEGG pathway cpun04013
Organism: Chiloscyllium punctatum (brownbanded bambooshark) (Eukaryotes > Animals > other Vertebrates > Cartilaginous fishes)
Genes are placed on KEGG's reference pathway by orthology. The organism may not use every step.
Class: Environmental Information Processing > Signal transduction

[Interactions and regulation (reference wiring, genes placed by orthology)]
- 140485862 [ROS1] activates 140463801 [GRB2] and ptpn11b/ptpn11a.
- 140463801 [GRB2] activates sos2/140483199 [SOS].
- ptpn11b/ptpn11a activates 140463801 [GRB2].
- spry2/140495835 [SPRY2] inhibits 140463801 [GRB2].
- spry2/140495835 [SPRY2] activates rasa3.
- ppp2cb/140492021 [PPP2C] dephosphorylates ksr2 and braf.
- braf phosphorylates map2k1.
- map2k1 phosphorylates mapk1.
- mapk1 inhibits tle3a group (tle3a, 140486348 [GRO], 140486385 [GRO], 140494705 [GRO], 140494706 [GRO]) and 140458193 [ETV6_7]/140467069 [ETV6_7]/140467221 [ETV6_7] by phosphorylation.
- mapk1 phosphorylates ets1/140458942 [ETS1].
- ets1/140458942 [ETS1] induces expression of prox1a/140476123 [PROX1].
- tle3a group represses expression of nr2e1.
- 140458193 [ETV6_7]/140467069 [ETV6_7]/140467221 [ETV6_7] represses expression of prox1a/140476123 [PROX1].
- cnksr2a/140495730 [CNKSR2] activates braf.
- cnksr2a/140495730 [CNKSR2] binds samd10b/samd12.
- ipo7 activates mapk1.
- siah1 binds tbl1xr1a/140481236 [TBL1].
- rreb1a inhibits jun.
- jun induces expression of bmp4/140454575 [BMP4], pfn4 group (pfn4, 140478728 [PFN], 140488938 [PFN], 140492663 [PFN], 140496471 [PFN]) and dusp10/140457155 [DUSP10].
- dusp10/140457155 [DUSP10] inhibits mapk8a/mapk10/140492082 [JNK] by dephosphorylation.
- mapk8a/mapk10/140492082 [JNK] phosphorylates jun.
- mapk8a/mapk10/140492082 [JNK] inhibits 140458193 [ETV6_7]/140467069 [ETV6_7]/140467221 [ETV6_7] by phosphorylation.
- 140458193 [ETV6_7]/140467069 [ETV6_7]/140467221 [ETV6_7] represses expression of bmp4/140454575 [BMP4], pfn4 group and dusp10/140457155 [DUSP10].
- 140489038 [RAC1] activates map3k9.
- map3k9 phosphorylates map2k7.
- map2k7 phosphorylates mapk8a/mapk10/140492082 [JNK].
- ppm1ba/140457159 [PPM1B] inhibits map3k9 and map3k7 by dephosphorylation.
- map3k7 phosphorylates map2k7 and map2k4a.
- map2k4a phosphorylates mapk8a/mapk10/140492082 [JNK].
- strn/strn3/140454549 [STRN1_3_4] binds mapk8a/mapk10/140492082 [JNK], map2k7 and jun.
- cyld/cyldl activates traf6.
- traf6 binds map3k7.
- tab2 binds traf6 and map3k7.
- map3k4 phosphorylates 140464325 [MAP2K3].
- map3k5/140453677 [MAP3K5] phosphorylates 140464325 [MAP2K3].
- map3k7 phosphorylates 140464325 [MAP2K3].
- map3k9 phosphorylates 140464325 [MAP2K3].
- mef2aa induces expression of sod2.
- bmp4/140454575 [BMP4] activates bmpr1ba.

[Genes]
- 140458942: C-ets-1 [K02678]
- ets1 (140494082): C-ets-1 [K02678]
- sos2 (140476290): son of sevenless [K03099]
- 140483199: son of sevenless [K03099]
- traf6 (140493402): TNF receptor-associated factor 6 [K03175; EC 2.3.2.27]
- 140458193: transcription factor ETV6-like isoform X1 [K03211]
- 140467069: LOW QUALITY PROTEIN: transcription factor ETV7-like [K03211]
- 140467221: transcription factor ETV7-like isoform X1 [K03211]
- rasa1b (140483947): Ras GTPase-activating protein 1 [K04352]
- egfra (140480598): epidermal growth factor receptor [K04361; EC 2.7.10.1]
- 140463801: growth factor receptor-bound protein 2 [K04364]
- braf (140458207): B-Raf proto-oncogene serine/threonine-protein kinase [K04365; EC 2.7.11.1]
- map2k1 (140469097): mitogen-activated protein kinase kinase 1 [K04368; EC 2.7.12.2]
- mapk1 (140487823): mitogen-activated protein kinase 1/3 [K04371; EC 2.7.11.24]
- ppp2cb (140485613): serine/threonine-protein phosphatase 2A catalytic subunit [K04382; EC 3.1.3.16]
- 140492021: serine/threonine-protein phosphatase 2A catalytic subunit [K04382; EC 3.1.3.16]
- 140489038: ras-related C3 botulinum toxin substrate 1-like [K04392]
- tab2 (140483235): TAK1-binding protein 2 [K04404]
- map3k9 (140476496): mitogen-activated protein kinase kinase kinase 9 [K04417; EC 2.7.11.25]
- 140453677: mitogen-activated protein kinase kinase kinase 5 [K04426; EC 2.7.11.25]
- map3k5 (140459840): mitogen-activated protein kinase kinase kinase 5 [K04426; EC 2.7.11.25]
- map3k7 (140460516): mitogen-activated protein kinase kinase kinase 7 [K04427; EC 2.7.11.25]
- map3k4 (140483168): mitogen-activated protein kinase kinase kinase 4 [K04428; EC 2.7.11.25]
- map2k4a (140463869): mitogen-activated protein kinase kinase 4 [K04430; EC 2.7.12.2]
- map2k7 (140467940): mitogen-activated protein kinase kinase 7 [K04431; EC 2.7.12.2]
- 140464325: mitogen-activated protein kinase kinase 3 [K04432; EC 2.7.12.2]
- mapk8a (140484633): mitogen-activated protein kinase 8/9/10 (c-Jun N-terminal kinase) [K04440; EC 2.7.11.24]
- 140492082: mitogen-activated protein kinase 8/9/10 (c-Jun N-terminal kinase) [K04440; EC 2.7.11.24]
- mapk10 (140496242): mitogen-activated protein kinase 8/9/10 (c-Jun N-terminal kinase) [K04440; EC 2.7.11.24]
- jun (140479877): transcription factor AP-1 [K04448]
- atf2 (140482165): cyclic AMP-dependent transcription factor ATF-2 [K04450]
- 140457159: protein phosphatase 1B [K04461; EC 3.1.3.16]
- ppm1ba (140482894): protein phosphatase 1B [K04461; EC 3.1.3.16]
- tle3a (140469066): (RefSeq) transducin-like enhancer protein 3-A isoform X1 [K04497]
- 140486348: transducin-like enhancer protein 4 isoform X1 [K04497]
- 140486385: transducin-like enhancer protein 1 isoform X1 [K04497]
- 140494705: transducin-like enhancer protein 1 [K04497]
- 140494706: transducin-like enhancer protein 4 isoform X1 [K04497]
- siah1 (140496475): E3 ubiquitin-protein ligase SIAH1 [K04506; EC 2.3.2.27]
- tbl1xr1a (140478938): transducin (beta)-like 1 [K04508]
- 140481236: transducin (beta)-like 1 [K04508]
- sod2 (140483124): superoxide dismutase, Fe-Mn family [K04564; EC 1.15.1.1]
- 140454575: bone morphogenetic protein 4 [K04662]
- bmp4 (140476321): bone morphogenetic protein 4 [K04662]
- 140485862: proto-oncogene tyrosine-protein kinase ROS [K05088; EC 2.7.10.1]
- 140462935: tyrosine-protein kinase Src [K05704; EC 2.7.10.2]
- pfn4 (140463129): (RefSeq) profilin-4 isoform X1 [K05759]
- 140478728: profilin-2-like isoform X1 [K05759]
- 140488938: profilin-3-like [K05759]
- 140492663: profilin-1-like [K05759]
- 140496471: profilin-3-like [K05759]
- ptpn11b (140486953): tyrosine-protein phosphatase non-receptor type 11 [K07293; EC 3.1.3.48]
- ptpn11a (140488130): tyrosine-protein phosphatase non-receptor type 11 [K07293; EC 3.1.3.48]
- tec (140476370): tyrosine-protein kinase Tec [K07364; EC 2.7.10.2]
- nr2e1 (140458194): nuclear receptor subfamily 2 group E member 1 [K08545]
- cyld (140453027): ubiquitin carboxyl-terminal hydrolase CYLD [K08601; EC 3.4.19.12]
- cyldl (140480290): ubiquitin carboxyl-terminal hydrolase CYLD [K08601; EC 3.4.19.12]
- frk (140460933): fyn-related kinase [K08892; EC 2.7.10.2]
- 140476746: fyn-related kinase [K08892; EC 2.7.10.2]
- mef2aa (140468882): MADS-box transcription enhancer factor 2A [K09260]
- tbx2b (140491607): T-box protein 2 [K10176]
- rasa3 (140481613): Ras GTPase-activating protein 3 [K12380]
- bmpr1ba (140485580): (RefSeq) bone morphogenetic protein receptor type-1B isoform X1 [K13578; EC 2.7.11.30]
- spry2 (140481545): protein sprouty homolog 2 [K17383]
- 140495835: protein sprouty homolog 2 [K17383]
- cnksr2a (140486167): connector enhancer of kinase suppressor of Ras 2 [K17536]
- 140495730: connector enhancer of kinase suppressor of Ras 2 [K17536]
- 140454549: striatin 1/3/4 [K17608]
- strn (140464268): striatin 1/3/4 [K17608]
- strn3 (140476414): striatin 1/3/4 [K17608]
- ksr2 (140487900): kinase suppressor of Ras 2 [K18529; EC 2.7.11.1]
- rreb1a (140464866): ras-responsive element-binding protein 1 [K20210]
- 140476123: prospero homeobox 1 [K20211]
- prox1a (140482980): prospero homeobox 1 [K20211]
- 140457155: dual specificity protein phosphatase 10 [K20216; EC 3.1.3.16, 3.1.3.48]
- dusp10 (140483014): dual specificity protein phosphatase 10 [K20216; EC 3.1.3.16, 3.1.3.48]
- ipo7 (140493632): importin-7 [K20223]
- samd10b (140463041): sterile alpha motif domain-containing protein 10/12 [K28209]
- samd12 (140477398): sterile alpha motif domain-containing protein 10/12 [K28209]
